MapMan bin: Protein biosynthesis > ribosome biogenesis > rRNA biosynthesis > post-transcriptional rRNA modification > methylation > rRNA guanosine methyltransferase (RID2/Bud23/WBSCR22)
Species: Selaginella moellendorffii
Database: MapMan bin assignment (PLAZA 5.0)
Identifier: 17.1.1.2.1.4
Parent bin: Protein biosynthesis > ribosome biogenesis > rRNA biosynthesis > post-transcriptional rRNA modification > methylation

Genes assigned to this bin (1):
- SMO367G1042
